Protein biosynthesis > ribosome biogenesis > large ribosomal subunit (LSU) > LSU processome
Prasinoderma coloniale, MapMan bin assignment (PLAZA 5.0)

Identifier: 17.1.2.2
Parent bin: Protein biosynthesis > ribosome biogenesis > large ribosomal subunit (LSU)
Child terms with annotated genes: Protein biosynthesis > ribosome biogenesis > large ribosomal subunit (LSU) > LSU processome > pre-60S ribosomal subunit nuclear assembly (16); Protein biosynthesis > ribosome biogenesis > large ribosomal subunit (LSU) > LSU processome > pre-60S ribosomal subunit nuclear export (7); Protein biosynthesis > ribosome biogenesis > large ribosomal subunit (LSU) > LSU processome > 60S ribosomal subunit cytoplasmic maturation (5)

Protein biosynthesis > ribosome biogenesis > large ribosomal subunit (LSU) > LSU processome > pre-60S ribosomal subunit nuclear assembly (16):
- PRCOL_00000868
- PRCOL_00002162
- PRCOL_00002170
- PRCOL_00003036
- PRCOL_00003387
- PRCOL_00003575
- PRCOL_00003700
- PRCOL_00003967
- PRCOL_00004008
- PRCOL_00004437
- PRCOL_00004600
- PRCOL_00004835
- PRCOL_00005239
- PRCOL_00006477
- PRCOL_00006650
- PRCOL_00006869

Protein biosynthesis > ribosome biogenesis > large ribosomal subunit (LSU) > LSU processome > pre-60S ribosomal subunit nuclear export (7):
PRCOL_00001122, PRCOL_00003697, PRCOL_00003735, PRCOL_00004482, PRCOL_00006336, PRCOL_00006634, PRCOL_00007240

Protein biosynthesis > ribosome biogenesis > large ribosomal subunit (LSU) > LSU processome > 60S ribosomal subunit cytoplasmic maturation (5):
PRCOL_00000915, PRCOL_00002050, PRCOL_00002474, PRCOL_00006004, PRCOL_00006527
